(+)-secoisolariciresinol diglucoside biosynthesis

Organism: Oryza rufipogon
Source: OrufipogonCyc enzyme list, placed on PMN pathways by enzyme name (computationally predicted pathway/genome database)

Reaction steps:
1. UDP-α-D-glucose + (+)-secoisolariciresinol => (+)-secoisolariciresinol monoglucoside + UDP + H+ (EC 2.4.1.-; RXN-15442)
   enzyme: (+)-secoisolariciresinol glucosyltransferase, encoded by ORUFI02G24510
2. UDP-α-D-glucose + (+)-secoisolariciresinol monoglucoside => (+)-secoisolariciresinol diglucoside + UDP + H+ (EC 2.4.1.-; RXN-15443)
   enzyme: (+)-secoisolariciresinol monoglucoside glucosyltransferase, encoded by ORUFI02G24510

Genes (1): ORUFI02G24510

Identifier: PWY-7487
Pathway class: Glycosylation; Lignan Biosynthesis
Linked pathways: (+)-secoisolariciresinol -> matairesinol biosynthesis
Expected taxonomic range: Magnoliopsida
Expected taxonomic range: Magnoliopsida
References: PMID 19779640, 20003621, 22568875, 17870138, 18248594, 1956133, 21443631, 16415215, 24429845, 12162547, 15949826, 20514607, 24678929

Summary (from the reference record of this pathway):
Secoisolariciresinol diglucoside is an lignan glucoside mainly found in flax (Linum usutatissimum) or more specifically in flax seeds [PMID 19779640]. This lignan diglucoside is associated with numerous health benefits for humans due to its influence on hormone balance, antioxidant activity and effects on the activity of certain enzymes involved in lipid and glucose metabolism [PMID 20003621]. It is also a precursor to diversified lignans, e.g. the phytoestrogen enterolactol [PMID 24429845]. Glucosylation represents one of the key modifications in the biosynthesis of secondary metabolites and is often catalyzed by UDP-glucose dependent glucosyltransferases (UGT's) [PMID 21443631] which belong to the family 1 of the superfamily of glycosyltransferases [PMID 16415215]. The genome of flax appears to host about 137 UGT's [PMID 22568875] but only comparably few have been characterized and their molecular function confirmed (see podophyllotoxin glucosides metabolism, [PMID 17870138]; sesaminol glucoside biosynthesis, [PMID 18248594, 19561332]). The (+)-secoisolariciresinol diglucoside differs from other lignan di-, and triglucosides, for instance (+)-sesaminol 2-O-β-D-gentiobioside and (+)-sesaminol 2-O-β-D-gentiotrioside (see sesaminol glucoside biosynthesis) in structure and biosynthetic genesis. Whereas the sesaminol di- and triglucoside originate from (+)-pinoresinol (see matairesinol biosynthesis) via (+)-sesamin (see sesamin biosynthesis), (+)-secoisolariciresinol diglucoside stems from the (-) enatiomer, i.e. (-)-pinoresinol of the matairesinol biosynthesis pathway. Lignans show a high diversity, their biosynthesis is often enantiomer-specific [PMID 15949826, 20514607] and even differ between the various organs of a plant [PMID 12162547]. The formation of (+)-secoisolariciresinol diglucoside is realized by the consecutive glucosylation via (+)-secoisolariciresinol monoglucoside which is catalyzed in flax by the (+)-secoisolariciresinol glucosyltransferase [PMID 24678929].
